Carbohydrate-active enzymes of one genome, by CAZy family (locus or protein name [GenBank protein]).
Glycoside Hydrolases (GH) in 17 proteins; GlycosylTransferases (GT) in 34 proteins; Carbohydrate Esterases (CE) in 3 proteins; Carbohydrate-Binding Modules (CBM) in 5 proteins

GH3
  AANUM_2349 [BAS49580.1]
GH13
  AANUM_1637 (MalS) [BAS48868.1]
GH19
  AANUM_2231 (fragment) [BAS49462.1]
  AANUM_1163 [BAS48394.1]
GH20
  AANUM_0926 [BAS48157.1]
GH23
  AANUM_0961 [BAS48192.1]
  AANUM_0046 [BAS47277.1]
  AANUM_0767 [BAS47998.1]
GH31
  AANUM_0083 [BAS47314.1]
GH77
  AANUM_2025 [BAS49256.1]
GH102
  AANUM_2283 [BAS49514.1]
GH103
  AANUM_2129 [BAS49360.1]
GH153
  AANUM_0184 (fragment) [BAS47415.1]
GH166
  AANUM_1655 (fragment) [BAS48886.1]
GHnc
  AANUM_1074 [BAS48305.1]
GT2
  AANUM_1527 [BAS48758.1]
  AANUM_0600 [BAS47831.1]
  AANUM_2131 [BAS49362.1]
  AANUM_0266 [BAS47497.1]
  AANUM_2117 [BAS49348.1]
  AANUM_2122 [BAS49353.1]
  AANUM_2130 [BAS49361.1]
  AANUM_0183 [BAS47414.1]
  AANUM_1832 [BAS49063.1]
GT5
  AANUM_1763 [BAS48994.1]
GT9
  AANUM_0802 [BAS48033.1]
  AANUM_0247 [BAS47478.1]
  AANUM_0217 [BAS47448.1]
  AANUM_0596 [BAS47827.1]
GT19
  AANUM_0645 [BAS47876.1]
GT25
  AANUM_2133 [BAS49364.1]
  AANUM_0799 (fragment) [BAS48030.1]
  AANUM_0798 (Lic2A) (fragment) [BAS48029.1]
  AANUM_0801 [BAS48032.1]
GT28
  AANUM_1001 (MurG) [BAS48232.1]
GT30
  AANUM_0599 [BAS47830.1]
GT32
  AANUM_0797 [BAS48028.1]
  AANUM_1120 [BAS48351.1]
GT35
  AANUM_1762 [BAS48993.1]
  AANUM_2024 [BAS49255.1]
GT51
  AANUM_0964 (fragment) [BAS48195.1]
  AANUM_0963 (fragment) [BAS48194.1]
  AANUM_1504 [BAS48735.1]
  AANUM_2238 [BAS49469.1]
  AANUM_0814 [BAS48045.1]
GT119
  AANUM_0347 (RodA) [BAS47578.1]
  AANUM_1002 [BAS48233.1]
GT121
  AANUM_0609 [BAS47840.1]
GT129
  AANUM_2132 [BAS49363.1]
CE4
  AANUM_0185 [BAS47416.1]
CE9
  AANUM_1482 [BAS48713.1]
CE11
  AANUM_0995 [BAS48226.1]
CBM48+GH13
  AANUM_1765 [BAS48996.1]
  AANUM_1766 [BAS48997.1]
CBM50
  AANUM_0049 [BAS47280.1]
  AANUM_0924 [BAS48155.1]
CBM50+CBM50+CBM50
  AANUM_1521 [BAS48752.1]

Together, these records describe Aggregatibacter actinomycetemcomitans NUM4039.